S-adenosyl-L-methionine biosynthesis in Bipolaris zeicola 26-R-13

Class: Amino-acid biosynthesis. Proteins placed by automatic annotation (unreviewed entries).

Sub-pathway: S-adenosyl-L-methionine from L-methionine
Step 1 of 1: methionine adenosyltransferase (EC 2.5.1.6). Genes: COCCADRAFT_89907 (W6YDS0)
  L-methionine + ATP + H2O = S-adenosyl-L-methionine + phosphate + diphosphate [RHEA:21080]

Not placed at a step:
Other members. Genes: COCCADRAFT_5851 (W6YM13)
